fzd5
Organism: Xenopus tropicalis

Ligands in cell-cell communication lists:
- cthrc1: listed by ConnectomeDB2025; inferred from the human pair; PMID 18606138
- sfrp2: listed by ConnectomeDB2025; inferred from the human pair; PMID 28840375
- wnt1: listed by ConnectomeDB2025; inferred from the human pair; PMID 28733458
- wnt10a: listed by ConnectomeDB2025; inferred from the human pair; PMID 28733458
- wnt10b: listed by ConnectomeDB2025; inferred from the human pair; PMID 11092808
- wnt11 (Protein Wnt-11): listed by ConnectomeDB2025; inferred from the human pair; PMID 34564708
- wnt2: listed by ConnectomeDB2025; inferred from the human pair; PMID 11092808
- wnt2b: listed by ConnectomeDB2025; inferred from the human pair; PMID 21856951
- wnt3: listed by ConnectomeDB2025; inferred from the human pair; PMID 28733458
- wnt3a: listed by ConnectomeDB2025; inferred from the human pair; PMID 22753465, 25605717, 28733458, 37014927
- wnt4: listed by ConnectomeDB2025; inferred from the human pair; PMID 25605717
- wnt5a: listed by ConnectomeDB2025; inferred from the human pair; PMID 11092808, 25605717, 35295855, 37014927, 9054360
- wnt5b: listed by ConnectomeDB2025; inferred from the human pair; PMID 25605717
- wnt7a: listed by ConnectomeDB2025; inferred from the human pair; PMID 12857724, 18230341, 28733458
- wnt7b: listed by ConnectomeDB2025; inferred from the human pair; PMID 27869803, 28733458
- wnt8a: listed by ConnectomeDB2025; inferred from the human pair; PMID 28733458
- wnt8b: listed by ConnectomeDB2025; inferred from the human pair; PMID 28733458
- wnt9a: listed by ConnectomeDB2025; inferred from the human pair; PMID 28733458
- wnt9b: listed by ConnectomeDB2025; inferred from the human pair; PMID 28733458, 30978219